A KEGG organism pathway
Organism: Rhinopithecus roxellana (golden snub-nosed monkey) (Eukaryotes > Animals > Mammals > Primates)
Projected from a reference pathway through KEGG orthologs, so not all of it need apply to this organism.

[Interactions and regulation (reference wiring, genes placed by orthology)]
* INS activates INSR.
* INSR activates IRS1/IRS2/IRS4.
* IRS1/IRS2/IRS4 activates PIK3CD group (PIK3CD, PIK3CB, PIK3CA, PIK3R3, PIK3R1, PIK3R2).
* PIK3CD group activates Phosphatidylinositol-3,4,5-trisphosphate.
* Phosphatidylinositol-3,4,5-trisphosphate activates AKT3 group (AKT3, AKT1, AKT2, 115893905 [AKT]).
* AKT3 group activates ADCY1 group (ADCY1, ADCY2, ADCY3, ADCY4, ADCY5, ADCY6, ADCY7, ADCY8, ADCY9).
* AKT3 group inhibits FOXO1/FOXO3 by phosphorylation.
* AKT3 group activates MTOR/RPTOR/AKT1S1 by phosphorylation.
* AKT3 group indirectly activates PRKAA2 group (PRKAA2, PRKAA1, PRKAB1, PRKAB2, PRKAG3, PRKAG2, PRKAG1).
* ADCY1 group activates 3',5'-Cyclic AMP.
* 3',5'-Cyclic AMP activates PRKACG/PRKACB/104661051 [PKA].
* PRKACG/PRKACB/104661051 [PKA] inhibits FOXO1/FOXO3 by phosphorylation.
* FOXO1/FOXO3 induces expression of SOD2, CAT and ATG5.
* PRKAA2 group inhibits MTOR/RPTOR/AKT1S1.
* MTOR/RPTOR/AKT1S1 activates RPS6KB1/RPS6KB2 by phosphorylation.
* IGF1 activates IGF1R.
* IGF1R activates HRAS/KRAS/NRAS.
* HRAS/KRAS/NRAS activates PIK3CD group.
* INS/IGF1 activates IGF1R.
* IGF1R activates IRS1 and PIK3CD group.
* IRS1 activates PIK3CD group.
* AKT3 group inhibits FOXO3 by phosphorylation.
* AKT3 group activates MTOR/RPTOR by phosphorylation.
* FOXO3 induces expression of SOD2/SOD1 and HSPA8 group (HSPA8, HSPA1L, HSPA6, CRYAB, 104678130 [HSPA1_6_8], 115892023 [HSPA1_6_8]).
* MTOR/RPTOR activates RPS6KB1/RPS6KB2 by phosphorylation.
* MTOR/RPTOR inhibits EIF4EBP2.
* EIF4EBP2 induces expression of SOD2/SOD1 and HSPA8 group.
* SIRT1 activates FOXO1/FOXO3.
* PRKAA2 group inhibits MTOR/RPTOR.
* HDAC1/HDAC2/104677352 [HDAC1_2] indirectly inhibits SIRT1.
* INSR activates IRS1 and PIK3CD/PIK3CB/PIK3CA.
* IRS1 activates PIK3CD/PIK3CB/PIK3CA.
* PIK3CD/PIK3CB/PIK3CA activates Phosphatidylinositol-3,4,5-trisphosphate.
* RPS6KB1/RPS6KB2 inhibits FOXA2.
* FOXA2 induces expression of SOD2 and CAT.
* FOXO3 induces expression of SOD2 and CAT.
* SIRT1 activates FOXO3.

[Genes]
* PIK3CD (104663050): phosphatidylinositol 4,5-bisphosphate 3-kinase catalytic subunit delta isoform isoform X1 [K00922; EC 2.7.1.153]
* PIK3CB (104665061): phosphatidylinositol 4,5-bisphosphate 3-kinase catalytic subunit beta isoform isoform X1 [K00922; EC 2.7.1.153]
* PIK3CA (104670605): phosphatidylinositol 4,5-bisphosphate 3-kinase catalytic subunit alpha isoform [K00922; EC 2.7.1.153]
* PIK3R3 (104662124): phosphatidylinositol 3-kinase regulatory subunit gamma [K02649]
* PIK3R1 (104675620): phosphatidylinositol 3-kinase regulatory subunit alpha isoform X1 [K02649]
* PIK3R2 (104680672): phosphatidylinositol 3-kinase regulatory subunit beta [K02649]
* HRAS (104654600): GTPase HRas isoform X1 [K02833]
* HSPA8 (104656761): heat shock cognate 71 kDa protein [K03283]
* HSPA1L (104659427): heat shock 70 kDa protein 1-like [K03283]
* HSPA6 (104671954): LOW QUALITY PROTEIN: heat shock 70 kDa protein 6 [K03283]
* 104678130: heat shock 70 kDa protein 1 [K03283]
* 115892023: heat shock 70 kDa protein 1-like [K03283]
* CLPB (104665151): ATP-dependent Clp protease ATP-binding subunit ClpB [K03695]
* CAT (104658349): catalase [K03781; EC 1.11.1.6]
* 104661051: LOW QUALITY PROTEIN: cAMP-dependent protein kinase catalytic subunit alpha [K04345; EC 2.7.11.11]
* PRKACG (104662061): cAMP-dependent protein kinase catalytic subunit gamma isoform X1 [K04345; EC 2.7.11.11]
* PRKACB (104677489): cAMP-dependent protein kinase catalytic subunit beta isoform X1 [K04345; EC 2.7.11.11]
* AKT3 (104654186): RAC-gamma serine/threonine-protein kinase isoform X1 [K04456; EC 2.7.11.1]
* AKT1 (104673041): RAC-alpha serine/threonine-protein kinase [K04456; EC 2.7.11.1]
* AKT2 (104676121): RAC-beta serine/threonine-protein kinase isoform X1 [K04456; EC 2.7.11.1]
* 115893905: RAC-gamma serine/threonine-protein kinase isoform X1 [K04456; EC 2.7.11.1]
* INS (104677102): insulin [K04526]
* INSR (104679498): insulin receptor isoform X1 [K04527; EC 2.7.10.1]
* SOD2 (104666425): superoxide dismutase [Mn], mitochondrial [K04564; EC 1.15.1.1]
* SOD1 (104664641): superoxide dismutase [Cu-Zn] [K04565; EC 1.15.1.1]
* RPS6KB1 (104662932): ribosomal protein S6 kinase beta-1 isoform X1 [K04688; EC 2.7.11.1]
* RPS6KB2 (104664740): ribosomal protein S6 kinase beta-2 isoform X1 [K04688; EC 2.7.11.1]
* IGF1R (104677192): insulin-like growth factor 1 receptor isoform X1 [K05087; EC 2.7.10.1]
* IGF1 (104657459): insulin-like growth factor I isoform X1 [K05459]
* HDAC1 (104654770): histone deacetylase 1 [K06067; EC 3.5.1.98]
* HDAC2 (104657112): histone deacetylase 2 isoform X1 [K06067; EC 3.5.1.98]
* 104677352: histone deacetylase 1-like [K06067; EC 3.5.1.98]
* IRS2 (104679253): insulin receptor substrate 2 [K07187]
* PRKAA2 (104664292): 5'-AMP-activated protein kinase catalytic subunit alpha-2 [K07198; EC 2.7.11.31]
* PRKAA1 (104676941): 5'-AMP-activated protein kinase catalytic subunit alpha-1 isoform X1 [K07198; EC 2.7.11.31]
* PRKAB1 (104666241): 5'-AMP-activated protein kinase subunit beta-1 isoform X1 [K07199]
* PRKAB2 (104678672): 5'-AMP-activated protein kinase subunit beta-2 [K07199]
* PRKAG3 (104660035): 5'-AMP-activated protein kinase subunit gamma-3 isoform X2 [K07200]
* PRKAG2 (104678710): 5'-AMP-activated protein kinase subunit gamma-2 isoform X3 [K07200]
* PRKAG1 (104679727): 5'-AMP-activated protein kinase subunit gamma-1 isoform X1 [K07200]
* FOXO1 (104671116): forkhead box protein O1 isoform X2 [K07201]
* MTOR (104654362): serine/threonine-protein kinase mTOR isoform X1 [K07203; EC 2.7.11.1]
* RPTOR (104654941): regulatory-associated protein of mTOR [K07204]
* KRAS (104670041): GTPase KRas isoform X1 [K07827]
* NRAS (104669078): GTPase NRas [K07828]
* FOXA2 (104666933): hepatocyte nuclear factor 3-beta isoform X1 [K08035]
* ADCY1 (104671165): adenylate cyclase type 1 isoform X1 [K08041; EC 4.6.1.1]
* ADCY2 (104674083): adenylate cyclase type 2 isoform X1 [K08042; EC 4.6.1.1]
* ADCY3 (104658457): adenylate cyclase type 3 isoform X1 [K08043; EC 4.6.1.1]
* ADCY4 (104662674): adenylate cyclase type 4 isoform X1 [K08044; EC 4.6.1.1]
* ADCY5 (104668142): adenylate cyclase type 5 [K08045; EC 4.6.1.1]
* ADCY6 (104654871): adenylate cyclase type 6 [K08046; EC 4.6.1.1]
* ADCY7 (104672569): adenylate cyclase type 7 isoform X1 [K08047; EC 4.6.1.1]
* ADCY8 (104675683): adenylate cyclase type 8 isoform X1 [K08048; EC 4.6.1.1]
* ADCY9 (104672288): adenylate cyclase type 9 isoform X1 [K08049; EC 4.6.1.1]
* ATG5 (104653504): autophagy protein 5 isoform X1 [K08339]
* FOXO3 (104677475): forkhead box protein O3 [K09408]
* CRYAB (104677346): alpha-crystallin B chain isoform X1 [K09542]
* SIRT1 (104671788): NAD-dependent protein deacetylase sirtuin-1 isoform X1 [K11411; EC 2.3.1.286]
* IRS1 (104656078): insulin receptor substrate 1 [K16172]
* AKT1S1 (104667216): proline-rich AKT1 substrate 1 isoform X1 [K16184]
* IRS4 (104676250): insulin receptor substrate 4 [K17446]
* EIF4EBP2 (104661982): eukaryotic translation initiation factor 4E binding protein 2 [K18644]

The pathway described above: Longevity regulating pathway - multiple species - Rhinopithecus roxellana (golden snub-nosed monkey)
KEGG pathway rro04213
Class: Organismal Systems > Aging

Aging is a complex process of accumulation of molecular, cellular, and organ damage, leading to loss of function and increased vulnerability to disease and death. Despite the complexity of aging, recent work has shown that dietary restriction (DR) and genetic down-regulation of nutrient-sensing pathways, namely IIS (insulin/insulin-like growth factor signalling) and TOR (target-of- rapamycin) can substantially increase healthy life span of laboratory model organisms. These nutrient signaling pathways are conserved in various organisms. In worms, flies, and mammals, DR reduces signalling through IIS/TOR pathways, deactivating the PI3K/Akt/TOR intracellular signalling cascade and consequently activating the antiaging FOXO family transcription factor(s). In yeast, the effects of DR on life- span extension are associated with reduced activities of the TOR/Sch9 and Ras/PKA pathways and require the serine-threonine kinase Rim15 and transcription factors Gis1 and Msn2/4. These transcription factors (FOXO, DAF-16, Gis1, and Msn2/4) transactivate genes involved in resistance to oxidative stress, energy metabolism, DNA damage repair, glucose metabolism, autophagy and protection of proteins by chaperones.
